One subsystem of Minicystis-rosea (paromita98/RECONSTRUCTION-OF-GENOME-SCALE-METABOLIC-MODEL), a genome-scale metabolic model of Minicystis rosea: 6 reactions and 6 genes.

1. 5-aminolevulinate hydro-lyase (adding 5-aminolevulinate and cyclizing; porphobilinogen-forming), EC 4.2.1.24
   2 5-Aminolevulinate -> H+ + 2 H2O + Porphobilinogen  (cytosol)
   Genes: NZ_CP016211_1_9437966_9438940
   KEGG R00036; MetaNetX MNXR103095

2. porphobilinogen:(4-[2-carboxyethyl]-3-[carboxymethyl]pyrrol-2-yl)methyltransferase (hydrolysing), EC 2.5.1.61, 4.3.1.8
   H2O + 4 Porphobilinogen -> 4 NH3 + Hydroxymethylbilane  (cytosol)
   Genes: NZ_CP016211_1_12234266_12233370
   KEGG R00084; MetaNetX MNXR100658

3. Hydroxymethylbilane hydro-lyase(cyclizing), EC 4.2.1.75
   Hydroxymethylbilane <-> H2O + UroporphyrinogenIII  (cytosol)
   KEGG R03165; MetaNetX MNXR105139

4. (S)-4-Amino-5-oxopentanoate 4,5-aminomutase, EC 5.4.3.8
   5-Aminolevulinate <-> L-Glutamate1-semialdehyde  (cytosol)
   Genes: NZ_CP016211_1_11108328_11109572 or NZ_CP016211_1_9628793_9630040
   KEGG R02272; MetaNetX MNXR99850

5. L-glutamate-semialdehyde: NADP+ oxidoreductase(L-glutamyl-tRNA(Glu)-forming), EC 1.2.1.70
   H+ + NADPH + L-Glutamyl-tRNA-Glu -> NADP + L-Glutamate1-semialdehyde + tRNA-Glu  (cytosol)
   Genes: NZ_CP016211_1_12179608_12180873
   KEGG R04109; MetaNetX MNXR100294

6. L-Glutamate:tRNA(Glu) ligase (AMP-forming), EC 6.1.1.17
   ATP + L-Glutamate + tRNA-Glu -> H+ + AMP + PPi + L-Glutamyl-tRNA-Glu  (cytosol)
   Genes: NZ_CP016211_1_14952691_14954115
   KEGG R05578; MetaNetX MNXR100295

Subsystem: tetrapyrrole biosynthesis I (from glutamate)